EMBL GEMs Alicyclobacillus herbarius DSM 13609: Phosphate and sulfur
Organism: Alicyclobacillus herbarius DSM 13609
8 reactions and 2 genes.
The model file names no subsystems; reactions are grouped by the subsystem or pathway that their identifiers have in BiGG, VMH, KEGG or MetaCyc, so a group may be only a fragment of its pathway.

- O2 + Ethanesulfonate + Flavin mononucleotide reduced -> Acetaldehyde + FMN + H+ + H2O + Sulfite in the cytosol. FMN dependent monooxygenase  ethanesulfonate, encoded by WP_026961048.1.
- 4 H+ + 3 Nicotinamide adenine dinucleotide phosphate - reduced + Sulfite -> 3 H2O + Hydrogen sulfide + 3 Nicotinamide adenine dinucleotide phosphate in the cytosol. Sulfite reductase  NADPH2 (EC 1.8.1.2), encoded by WP_026961786.1.
- Methanesulfonate + O2 + Flavin mononucleotide reduced -> Formaldehyde + FMN + H+ + H2O + Sulfite in the cytosol. FmnRD dependent monooxygenase  methanesulfonate, encoded by WP_026961048.1.
- O2 + Butanesulfonate + Flavin mononucleotide reduced -> Butanal + FMN + H+ + H2O + Sulfite in the cytosol. FMN dependent monooxygenase  butanesulfonate, encoded by WP_026961048.1.
- O2 + Flavin mononucleotide reduced + Hexanesulfonate -> FMN + H+ + H2O + Sulfite + Hexanal in the cytosol. FMN dependent monooxygenase  hexanesulfonate, encoded by WP_026961048.1.
- O2 + Taurine + Flavin mononucleotide reduced -> FMN + H+ + H2O + Sulfite + Aminoacetaldehyde in the cytosol. FMN dependent monooxygenase  taurine, encoded by WP_026961048.1.
- O2 + Flavin mononucleotide reduced + Sulfoacetate -> FMN + Glyoxylate + H+ + H2O + Sulfite in the cytosol. FMN dependent monooxygenase  sulfoacetate, encoded by WP_026961048.1.
- O2 + Flavin mononucleotide reduced + Isethionate -> FMN + Glycolaldehyde + H+ + H2O + Sulfite in the cytosol. FMN dependent monooxygenase  isethionate, encoded by WP_026961048.1.